MapMan bin: Cell cycle organisation > mitosis and meiosis > meiotic recombination > meiotic crossover > RTR Holliday junction dissolution complex > non-catalytic accessory component RMI2
Species: Solanum tuberosum
Database: MapMan bin assignment (PLAZA 5.0)
Identifier: 13.3.5.5.3.4
Parent bin: Cell cycle organisation > mitosis and meiosis > meiotic recombination > meiotic crossover > RTR Holliday junction dissolution complex

Genes assigned to this bin (1):
- LOC102586282 (uncharacterized LOC102586282)
